Protein modification > phosphorylation > protein serine/threonine phosphatase superfamily > PPM/PP2C Mn/Mg-dependent phosphatase families > clade C phosphatase
Aquilegia oxysepala, MapMan bin assignment (PLAZA 5.0)

Identifier: 18.4.25.2.3
Parent bin: Protein modification > phosphorylation > protein serine/threonine phosphatase superfamily > PPM/PP2C Mn/Mg-dependent phosphatase families

Genes assigned to this bin (5):
Aqoxy2G02116, Aqoxy5G02868, Aqoxy3G02462, Aqoxy5G00714, Aqoxy4G02916
